Pathway: Glycerolipid metabolism - Thermaerobacillus caldiproteolyticus
KEGG pathway acai00561
Organism: Thermaerobacillus caldiproteolyticus (Prokaryotes > Bacteria > Bacilli > Thermaerobacillus)
Genes are placed on KEGG's reference pathway by orthology. The organism may not use every step.
Class: Metabolism > Lipid metabolism

Reactions:
- 1-Acyl-sn-glycerol 3-phosphate => Phosphatidate. Phosphatidate + CoA <=> 1-Acyl-sn-glycerol 3-phosphate + Acyl-CoA (R02241, EC 2.3.1.51). Catalysed by 1-acyl-sn-glycerol-3-phosphate acyltransferase: ISX45_09130, ISX45_18730.
- Glycerol => sn-Glycerol 3-phosphate. ATP + Glycerol <=> ADP + sn-Glycerol 3-phosphate (R00847, EC 2.7.1.30). Catalysed by glycerol kinase: glpK (ISX45_04200).
- Acyl phosphate + sn-Glycerol 3-phosphate => 1-Acyl-sn-glycerol 3-phosphate. Acyl phosphate + sn-Glycerol 3-phosphate <=> 1-Acyl-sn-glycerol 3-phosphate + Orthophosphate (R12241, EC 2.3.1.275). Catalysed by acyl phosphate:glycerol-3-phosphate acyltransferase: plsY (ISX45_05820).
- 1,2-Diacyl-sn-glycerol => Phosphatidate. ATP + 1,2-Diacyl-sn-glycerol <=> ADP + Phosphatidate (R02240, EC 2.7.1.107). Catalysed by diacylglycerol kinase (ATP): ISX45_17675.
- 1,2-Diacyl-sn-glycerol => 3-D-Glucosyl-1,2-diacylglycerol. UDP-glucose + 1,2-Diacyl-sn-glycerol <=> UDP + 3-D-Glucosyl-1,2-diacylglycerol (R02689, EC 2.4.1.315). Catalysed by processive 1,2-diacylglycerol beta-glucosyltransferase: ISX45_05385, ISX45_09770, ISX45_17035.
- 3-D-Glucosyl-1,2-diacylglycerol => Diglucosyldiacylglycerol. 3-D-Glucosyl-1,2-diacylglycerol + UDP-glucose <=> Diglucosyldiacylglycerol + UDP (R04377, EC 2.4.1.315). Catalysed by processive 1,2-diacylglycerol beta-glucosyltransferase: ISX45_05385, ISX45_09770, ISX45_17035.
- Diglucosyldiacylglycerol => Glycerophosphoglycoglycerolipid. Phosphatidylglycerol + Diglucosyldiacylglycerol <=> 1,2-Diacyl-sn-glycerol + Glycerophosphoglycoglycerolipid (R05081, EC 2.7.8.20). Catalysed by lipoteichoic acid synthase: ISX45_10405, ISX45_16920.
- Digalactosyl-diacylglycerol => 1,2-Diacyl-3-beta-D-galactosyl-sn-glycerol. Digalactosyl-diacylglycerol + H2O <=> 1,2-Diacyl-3-beta-D-galactosyl-sn-glycerol + D-Galactose (R04470, EC 3.2.1.22). Catalysed by alpha-galactosidase: ISX45_08725.
- alpha-Kojibiosyldiacylglycerol => Glycerophosphoglycoglycerolipid. Phosphatidylglycerol + alpha-Kojibiosyldiacylglycerol <=> 1,2-Diacyl-sn-glycerol + Glycerophosphoglycoglycerolipid (R10849, EC 2.7.8.20). Catalysed by lipoteichoic acid synthase: ISX45_10405, ISX45_16920.
- Glycerone => Glycerone phosphate. Phosphoenolpyruvate + Glycerone <=> Pyruvate + Glycerone phosphate (R01012, EC 2.7.1.121). Catalysed by phosphoenolpyruvate---glycerone phosphotransferase subunit DhaK: dhaK (ISX45_04770); phosphoenolpyruvate---glycerone phosphotransferase subunit DhaL: dhaL (ISX45_04775); phosphoenolpyruvate---glycerone phosphotransferase subunit DhaM: ISX45_04780.
- D-Glyceraldehyde <=> D-Glycerate. D-Glyceraldehyde + NAD+ + H2O <=> D-Glycerate + NADH + H+ (R01752, EC 1.2.1.3). Catalysed by aldehyde dehydrogenase (NAD+): ISX45_07470, ISX45_08275.
- D-Glycerate => 2-Phospho-D-glycerate. D-Glycerate + ATP <=> 2-Phospho-D-glycerate + ADP (R08572, EC 2.7.1.165). Catalysed by glycerate 2-kinase: ISX45_15420.
- Acyl-[acyl-carrier protein] => Acyl phosphate. Acyl-[acyl-carrier protein] + Orthophosphate <=> Acyl phosphate + Acyl-carrier protein (R12240, EC 2.3.1.274). Catalysed by phosphate acyltransferase: plsX (ISX45_03200).
